CGGBP1: predicted functional interactions
Reactome functional interaction network. Organism: Homo sapiens.

- CGGBP1 has a predicted functional interaction (classifier score) with SUV39H2 (0.91), ZNF24 (0.88), ZNF654 (0.91).